ADP-L-glycero-beta-D-manno-heptose biosynthesis in Aminivibrio pyruvatiphilus

Class: Nucleotide-sugar biosynthesis. Proteins placed by automatic annotation (unreviewed entries).

Sub-pathway: ADP-L-glycero-beta-D-manno-heptose from D-glycero-beta-D-manno-heptose 7-phosphate
Step 1 of 4: D-glycero-beta-D-manno-heptose-7-phosphate kinase (EC 2.7.1.167); D-glycero-beta-D-manno-heptose 1-phosphate adenylyltransferase (EC 2.7.7.70). Genes: hldE (C8D99_101258, A0A4R8MJ97)
  D-glycero-beta-D-manno-heptose 7-phosphate + ATP = D-glycero-beta-D-manno-heptose 1,7-bisphosphate + ADP + H(+) [RHEA:27473]
  D-glycero-beta-D-manno-heptose 1-phosphate + ATP + H(+) = ADP-D-glycero-beta-D-manno-heptose + diphosphate [RHEA:27465]
